Peptidoglycan recycling in Aliidiomarina soli

Class: Cell wall biogenesis. Proteins placed by automatic annotation (unreviewed entries).

Member: anhydro-N-acetylmuramic acid kinase (EC 2.7.1.170). Genes: anmK (CWE14_11065, A0A432WDS8)
  1,6-anhydro-N-acetyl-beta-muramate + ATP + H2O = N-acetyl-D-muramate 6-phosphate + ADP + H(+) [RHEA:24952]
Member: UDP-N-acetylmuramate L-alanyl-gamma-D-glutamyl-meso-2,6-diaminoheptanedioate ligase (EC 6.3.2.45). Genes: mpl (CWE14_10945, A0A432WDS0)
  UDP-N-acetyl-alpha-D-muramate + L-alanyl-gamma-D-glutamyl-meso-2,6-diaminopimelate + ATP = UDP-N-acetyl-alpha-D-muramoyl-L-alanyl-gamma-D-glutamyl-meso-2,6-diaminopimelate + ADP + phosphate + H(+) [RHEA:29563]
Other members. Genes: nagZ (CWE14_00900, A0A432WLI2)
